A KEGG organism pathway
Organism: Candidatus Erwinia haradaeae (Prokaryotes > Bacteria > Enterobacteria > Erwinia)
Genes are placed on KEGG's reference pathway by orthology. The organism may not use every step.

[Reaction sequence 1 (genes listed for only part of it)]
(1) L-Arginine => Agmatine. Reaction R00566. No gene is listed for this step.
(2) Agmatine => Putrescine. Reaction R01157. No gene is listed for this step.
(3) New starting compound: S-Adenosyl-L-methionine => S-Adenosylmethioninamine. S-Adenosyl-L-methionine + H+ <=> S-Adenosylmethioninamine + CO2 (R00178, EC 4.1.1.50). Catalysed by S-adenosylmethionine decarboxylase: speD (ERCIPSTX3056_493).
(4) S-Adenosylmethioninamine + Putrescine => Spermidine. S-Adenosylmethioninamine + Putrescine <=> 5'-Methylthioadenosine + Spermidine (R01920, EC 2.5.1.16). Catalysed by spermidine synthase: speE (ERCIPSTX3056_492).

[Further reactions]
  L-erythro-4-Hydroxyglutamate => (4R)-4-Hydroxy-2-oxoglutarate. L-erythro-4-Hydroxyglutamate + 2-Oxoglutarate <=> (4R)-4-Hydroxy-2-oxoglutarate + L-Glutamate (R05052, EC 2.6.1.1). Catalysed by aspartate aminotransferase: aspC (ERCIPSTX3056_100).

Name of this pathway: Arginine and proline metabolism - Candidatus Erwinia haradaeae
KEGG pathway ehd00330
Class: Metabolism > Amino acid metabolism
